Pyrimidine metabolism in Acholeplasma laidlawii PG 8A
Subsystem of EMBL GEMs Acholeplasma laidlawii PG 8A, a genome-scale metabolic model of Acholeplasma laidlawii PG 8A. It holds 4 reactions and 4 genes.
The model file names no subsystems; reactions are grouped by the subsystem or pathway that their identifiers have in BiGG, VMH, KEGG or MetaCyc, so a group may be only a fragment of its pathway.

- DCMP + H+ + H2O <-> DUMP + Ammonium in the cytosol. DCMP deaminase (EC 3.5.4.12), encoded by WP_012242766.1.
- Cytosine + Alpha-D-Ribose 1-phosphate -> Cytidine + Phosphate in the cytosol. Pyrimidine-nucleoside phosphorylase (cytosine) (EC 2.4.2.2), encoded by WP_012242630.1.
- Cytidine + ITP -> CMP + H+ + IDP in the cytosol. ITP:cytidine 5'-phosphotransferase (EC 2.7.1.48), encoded by WP_012243075.1.
- ITP + Uridine -> H+ + IDP + UMP in the cytosol. Uridine kinase (ITP:Uridine) (EC 2.7.1.48), encoded by WP_012243075.1 or WP_081423636.1.